CDP-diacylglycerol biosynthesis in Medicago truncatula

Class: Phospholipid metabolism. Proteins placed by automatic annotation (unreviewed entries).

Sub-pathway: CDP-diacylglycerol from sn-glycerol 3-phosphate
Step 1 of 3: glycerol-3-phosphate 1-O-acyltransferase (EC 2.3.1.15). Genes: MTR_5g029230 (G7KCB4)
  sn-glycerol 3-phosphate + an acyl-CoA = a 1-acyl-sn-glycero-3-phosphate + CoA [RHEA:15325]
Step 2 of 3: 1-acylglycerol-3-phosphate O-acyltransferase (EC 2.3.1.51). Genes: MTR_2g097980 (G7IUB7), MTR_7g092280 (G7KTL6), I3S2L9, I3SJ24, I3T0R4, MTR_8g099620 (A0A072U5Y2), MTR_4g069140 (A0A072UMZ9), MTR_1g052685 (A0A072VIE8), MTR_1g021925 (A0A072VPM7)
  a 1-acyl-sn-glycero-3-phosphate + an acyl-CoA = a 1,2-diacyl-sn-glycero-3-phosphate + CoA [RHEA:19709]
Step 3 of 3: phosphatidate cytidylyltransferase (EC 2.7.7.41). Genes: MTR_2g025550 (G7IM02), MTR_5g093840 (G7K8P8)
  a 1,2-diacyl-sn-glycero-3-phosphate + CTP + H(+) = a CDP-1,2-diacyl-sn-glycerol + diphosphate [RHEA:16229]

Not placed at a step:
Other members. Genes: MTR_4g094760 (G8A1V5)
